DTTP biosynthesis in Motilimonas pumila

Class: Pyrimidine metabolism. Proteins placed by automatic annotation (unreviewed entries).

Member: thymidylate synthase (EC 2.1.1.45). Genes: thyA (D1Z90_17345, A0A418YAX5)
  dUMP + (6R)-5,10-methylene-5,6,7,8-tetrahydrofolate = 7,8-dihydrofolate + dTMP [RHEA:12104]
